1-deoxy-D-xylulose 5-phosphate biosynthesis in Paenilisteria riparia FSL S10-1204

Class: Metabolic intermediate biosynthesis. Proteins placed by automatic annotation (unreviewed entries).

Other members. Genes: PRIP_03098 (W7DG12)
